Aryl hydrocarbon receptor pathway
Organism: Danio rerio. WikiPathways WP2873.
This pathway was inferred from Homo sapiens pathway WP2873.gpml (WP2873_r142156) with a 92.0% conversion rate.
Classified as: aryl hydrocarbon receptor signaling pathway; regulatory pathway

The aryl hydrocarbon receptor (AhR) is a transcription factor (part of the group of nuclear receptors) that responds to the presence of aromatic hydrocarbons. It regulates genes involved xenobiotic metabolism, e.g. cytochrome P450 enzymes.

Proteins on this pathway have targeted assays available via the CPTAC Assay Portal.

Interactions (the order is not curated; it follows the arrows of the diagram):
1. Ligand -> ahr1a
2. src:aip:ahr1a:hsp90aa1.2:ptges3a complex -> ahr1a:Ligand complex + (hsp90aa1.2, aip, src, ptges3a)
3. cdc37 -> src:cdc37 complex (dashed line)
4. src -> src
5. src -> LO018309.1 (LOC571431) (dashed line)
6. LO018309.1 (LOC571431) -> [EGFR pathway]
7. [EGFR pathway] -> tnfb
8. tnfb -| cyp1a [nucleus]
9. tnfb -> cyp1b1 [nucleus]
10. ahr1a -> arnt:ahr1a:Ligand complex (with arnt)
11. arnt:ahr1a:Ligand complex -> XRE (arnt:ahr1a:Ligand complex)
12. ahrra [nucleus] -| XRE (arnt:ahr1a:Ligand complex)

Also drawn, without a connecting line: (ifng1r, SERPINB2, tgfb1a, il12a, IL17B, il1fma, il12bb, mgst1.1); (cdkn1bb, jund, igfbp1b, jun, IL2, her6 (hes1)); (junbb, nfe2l2a); Co-activators (ep300b, ncoa1); (UGT1A3, ugt5a1, ugt1b3)

Genes and proteins (39): ep300b, hsp90aa1.2, src, aip, ahr1a, LOC571431, tnfb, arnt, cdc37, ptges3a, ncoa1, slc7a5, ugt5a1, myofl, ifng1r, tgfb1a, cap2, polk, il12a, ces2b, il1fma, junbb, il12bb, mgst1.1, ahrra, cdkn1bb, cyp1b1, ugt1b3, aldh3b4, gstp1.1, jund, nqo1, igfbp1b, nfe2l2a, LOC100004321, jun, cyp1a, il2, hes1

Metabolites: Ligand

Linked pathways: EGFR pathway
Diagram labels: Other; Inflammation; Drug and steroid metabolism; Cell proliferation and differentiation; Phase 2 metabolism; TATA box; Transcription factors
Notes on components:
- Ligand: Omeprazole, TCDD, PCB
Literature for components:
- UGT1A3: PMID 21420387
- slc7a5: PMID 20619336
- ugt5a1: PMID 21420387
- myofl: PMID 20619336
- ifng1r: PMID 16289099
- SERPINB2: PMID 12573486
- tgfb1a: PMID 12573486
- cap2: PMID 15598615
- polk: PMID 12573486
- il12a: PMID 16289099
- ces2b: PMID 15598615
- IL17B: PMID 20619336
- il1fma: PMID 12573486
- junbb: PMID 12573486
- il12bb: PMID 16289099
- mgst1.1: PMID 17944540
- ugt5a1: PMID 21420387, 18288955, 17266942
- ahrra: PMID 12573486
- cdkn1bb: PMID 12573486
- cyp1b1: PMID 12573486, 18288955, 17266942, 15598615, 20619336
- ugt1b3: PMID 21420387, 18288955, 17266942
- aldh3b2 (aldh3b4): PMID 20619336
- gstp2 (gstp1.1): PMID 18288955, 17266942
- jund: PMID 17952121
- nqo1: PMID 18288955, 17266942
- igfbp1b: PMID 15496506
- nfe2l2a: PMID 17266942
- baxa (LOC100004321): PMID 12573486
- jun: PMID 15897893
- cyp1a: PMID 12573486, 18288955, 17266942, 15598615, 20619336
- IL2: PMID 11120824
- her6 (hes1): PMID 21226706
- cyp1a: PMID 12573486, 20619336, 17266942, 18288955, 15598615
References:
- Hariparsad N et al. (2009) Identification of pregnane-X receptor target genes and coactivator and corepressor binding to promoter elements in human hepatocytes. Nucleic Acids Res. PMID 19129222
- Timsit YE et al. (2007) CAR and PXR: the xenobiotic-sensing receptors. Steroids. PMID 17284330
- Köhle C et al. (2007) Coordinate regulation of Phase I and II xenobiotic metabolisms by the Ah receptor and Nrf2. Biochem Pharmacol. PMID 17266942
- Drocourt L et al. (2002) Expression of CYP3A4, CYP2B6, and CYP2C9 is regulated by the vitamin D receptor pathway in primary human hepatocytes. J Biol Chem. PMID 11991950
- Rowlands JC et al. (1997) Aryl hydrocarbon receptor-mediated signal transduction. Crit Rev Toxicol. PMID 9099515
- Maglich JM et al. (2003) Identification of a novel human constitutive androstane receptor (CAR) agonist and its use in the identification of CAR target genes. J Biol Chem. PMID 12611900
- Handschin C et al. (2005) Regulatory network of lipid-sensing nuclear receptors: roles for CAR, PXR, LXR, and FXR. Arch Biochem Biophys. PMID 15581595
- Echchgadda I et al. (2004) Dehydroepiandrosterone sulfotransferase is a target for transcriptional induction by the vitamin D receptor. Mol Pharmacol. PMID 14978251
- Le Vee M et al. (2010) Involvement of aryl hydrocarbon receptor in basal and 2,3,7,8-tetrachlorodibenzo-p-dioxin-induced expression of target genes in primary human hepatocytes. Toxicol In Vitro. PMID 20619336
- Nilsson S et al. (2011) Estrogen receptors: therapies targeted to receptor subtypes. Clin Pharmacol Ther. PMID 21124311
- Echchgadda I et al. (2007) The xenobiotic-sensing nuclear receptors pregnane X receptor, constitutive androstane receptor, and orphan nuclear receptor hepatocyte nuclear factor 4alpha in the regulation of human steroid-/bile acid-sulfotransferase. Mol Endocrinol. PMID 17595319
- Haarmann-Stemmann T et al. (2009) Growth factors, cytokines and their receptors as downstream targets of arylhydrocarbon receptor (AhR) signaling pathways. Biochem Pharmacol. PMID 18848820
- Jeon MS et al. (2000) The murine IL-2 promoter contains distal regulatory elements responsive to the Ah receptor, a member of the evolutionarily conserved bHLH-PAS transcription factor family. J Immunol. PMID 11120824
- Bock KW et al. (2006) Ah receptor: dioxin-mediated toxic responses as hints to deregulated physiologic functions. Biochem Pharmacol. PMID 16545780
- Lindsey S et al. (2011) The aryl hydrocarbon receptor (AHR) transcription factor regulates megakaryocytic polyploidization. Br J Haematol. PMID 21226706
- Krogsdam AM et al. (2002) Nuclear receptor corepressor-dependent repression of peroxisome-proliferator-activated receptor delta-mediated transactivation. Biochem J. PMID 11903058
- Li AC et al. (2004) PPAR- and LXR-dependent pathways controlling lipid metabolism and the development of atherosclerosis. J Lipid Res. PMID 15489539
- Rodríguez-Sosa M et al. (2005) Over-production of IFN-gamma and IL-12 in AhR-null mice. FEBS Lett. PMID 16289099
- Vezina CM et al. (2004) Subchronic exposure to TCDD, PeCDF, PCB126, and PCB153: effect on hepatic gene expression. Environ Health Perspect. PMID 15598615
- Fijten RR et al. (2013) Pathways for ligand activated nuclear receptors to unravel the genomic responses induced by hepatotoxicants. Curr Drug Metab. PMID 24261707
- Gadaleta RM et al. (2010) Bile acids and their nuclear receptor FXR: Relevance for hepatobiliary and gastrointestinal disease. Biochim Biophys Acta. PMID 20399894
- Xu RX et al. (2004) A structural basis for constitutive activity in the human CAR/RXRalpha heterodimer. Mol Cell. PMID 15610735
- Mandard S et al. (2004) Peroxisome proliferator-activated receptor alpha target genes. Cell Mol Life Sci. PMID 14999402
- Rochette-Egly C et al. (2009) Dynamic and combinatorial control of gene expression by nuclear retinoic acid receptors (RARs). Nucl Recept Signal. PMID 19471584
- Hashimoto K et al. . PMID 21908933
- Willson TM et al. (2002) PXR, CAR and drug metabolism. Nat Rev Drug Discov. PMID 12120277
- Maglich JM et al. (2004) The nuclear receptor CAR is a regulator of thyroid hormone metabolism during caloric restriction. J Biol Chem. PMID 15004031
- Hockley SL et al. (2007) AHR- and DNA-damage-mediated gene expression responses induced by benzo(a)pyrene in human cell lines. Chem Res Toxicol. PMID 17944540
- Weiss C et al. (2005) TCDD induces c-jun expression via a novel Ah (dioxin) receptor-mediated p38-MAPK-dependent pathway. Oncogene. PMID 15897893
- Mimura J et al. (2003) Functional role of AhR in the expression of toxic effects by TCDD. Biochim Biophys Acta. PMID 12573486
- Sugatani J et al. (2001) The phenobarbital response enhancer module in the human bilirubin UDP-glucuronosyltransferase UGT1A1 gene and regulation by the nuclear receptor CAR. Hepatology. PMID 11343253
- Gao H et al. (2008) Genome-wide identification of estrogen receptor alpha-binding sites in mouse liver. Mol Endocrinol. PMID 17901129
- Smoak KA et al. (2004) Mechanisms of glucocorticoid receptor signaling during inflammation. Mech Ageing Dev. PMID 15541765
- (2004) Nuclear receptors CAR and PXR cross talk with FOXO1 to regulate genes that encode drug-metabolizing and gluconeogenic enzymes Mol Cell Biol. PMID 15340055
- Weiss C et al. (2008) TCDD deregulates contact inhibition in rat liver oval cells via Ah receptor, JunD and cyclin A. Oncogene. PMID 17952121
- Marchand A et al. (2005) 2,3,7,8-Tetrachlorodibenzo-p-dioxin induces insulin-like growth factor binding protein-1 gene expression and counteracts the negative effect of insulin. Mol Pharmacol. PMID 15496506
- Wang JC et al. (2004) Chromatin immunoprecipitation (ChIP) scanning identifies primary glucocorticoid receptor target genes. Proc Natl Acad Sci U S A. PMID 15501915
- Tachibana K et al. (2005) Gene expression profiling of potential peroxisome proliferator-activated receptor (PPAR) target genes in human hepatoblastoma cell lines inducibly expressing different PPAR isoforms. Nucl Recept. PMID 16197558
- Cai Y et al. (2002) The role of hepatocyte RXR alpha in xenobiotic-sensing nuclear receptor-mediated pathways. Eur J Pharm Sci. PMID 11803135
- Pavek P et al. (2008) Xenobiotic-induced transcriptional regulation of xenobiotic metabolizing enzymes of the cytochrome P450 superfamily in human extrahepatic tissues. Curr Drug Metab. PMID 18288955
- Han S et al. (2009) Mechanism of vitamin D receptor inhibition of cholesterol 7alpha-hydroxylase gene transcription in human hepatocytes. Drug Metab Dispos. PMID 19106115
- Bock KW (2011) From differential induction of UDP-glucuronosyltransferases in rat liver to characterization of responsible ligand-activated transcription factors, and their multilevel crosstalk in humans. Biochem Pharmacol. PMID 21420387
- Pascussi JM et al. (2003) The expression of CYP2B6, CYP2C9 and CYP3A4 genes: a tangle of networks of nuclear and steroid receptors. Biochim Biophys Acta. PMID 12573484